Acetyl-CoA biosynthesis in Desulfoluna spongiiphila

Class: Metabolic intermediate biosynthesis. Proteins placed by automatic annotation (unreviewed entries).

Sub-pathway: acetyl-CoA from acetate
Step 1 of 2: acetate kinase (EC 2.7.2.1). Genes: ackA (SAMN05216233_10939, A0A1G5FY58)
  acetate + ATP = acetyl phosphate + ADP [RHEA:11352]
Step 2 of 2: phosphate acetyltransferase (EC 2.3.1.8). Genes: SAMN05216233_103174 (A0A1G5CRT8), SAMN05216233_10940 (A0A1G5FWE6)
  acetyl-CoA + phosphate = acetyl phosphate + CoA [RHEA:19521]
